Pathway: Epstein-Barr virus infection - Alexandromys fortis (reed vole)
KEGG pathway mfot05169
Organism: Alexandromys fortis (reed vole) (Eukaryotes > Animals > Mammals > Rodents)
Genes are placed on KEGG's reference pathway by orthology. The organism may not use every step.
Class: Human Diseases > Infectious disease: viral

Epstein-Barr virus (EBV) is a gamma-herpes virus that widely infects human populations predominantly at an early age but remains mostly asymptomatic. EBV has been linked to a wide spectrum of human malignancies, including nasopharyngeal carcinoma and other hematologic cancers, like Hodgkin's lymphoma, Burkitt's lymphoma (BL), B-cell immunoblastic lymphoma in HIV patients, and posttransplant-associated lymphoproliferative diseases.  EBV has the unique ability to establish life-long latent infection in primary human B lymphocytes. During latent infection, EBV expresses a small subset of genes, including 6 nuclear antigens (EBNA-1, -2, -3A, -3B, -3C, and -LP), 3 latent membrane proteins (LMP-1, -2A, and -2B), 2 small noncoding RNAs (EBER-1 and 2). On the basis of these latent gene expression, three different latency patterns associated with the types of cancers are recognized.

Interactions and regulation (reference wiring, genes placed by orthology):
  Tlr2 activates Myd88/126496436 [MYD88].
  Myd88/126496436 [MYD88] activates Irak4/Irak1.
  Irak4/Irak1 activates Tab2/126515732 [MAP3K7IP1].
  Nfkb1/Rela dissociates from Nfkbib/Nfkbia/Nfkbie.
  Nfkb1/Rela induces expression of Tnf and Il6.
  Fas activates Fadd/126505976 [FADD].
  Fadd/126505976 [FADD] activates Casp8.
  Casp8 activates Casp3/126495899 [CASP3] and Bid.
  Bid activates Bax/Bak1.
  Bax/Bak1 indirectly activates Cycs group (Cycs, 126487150 [CYC], 126493669 [CYC], 126497931 [CYC], 126498317 [CYC], 126498847 [CYC], 126513229 [CYC]).
  Cycs group activates Apaf1.
  Apaf1 activates Casp9.
  Casp9 activates Casp3/126495899 [CASP3].
  Eif2ak2 activates Fadd/126505976 [FADD].
  Rigi activates Mavs.
  Mavs activates the complex of Traf6 + Map3k7 + Tab2/126515732 [MAP3K7IP1] and Traf3.
  The complex of Traf6 + Map3k7 + Tab2/126515732 [MAP3K7IP1] activates Chuk/Ikbkb/Ikbkg by phosphorylation.
  Chuk/Ikbkb/Ikbkg phosphorylates Nfkbib/Nfkbia/Nfkbie.
  Traf3 activates the complex of Tbk1 + Ikbke.
  The complex of Tbk1 + Ikbke activates Irf7 and Irf3 by phosphorylation.
  Irf3 induces expression of 126510709 [IFNA] group (126510709 [IFNA], 126510710 [IFNA], 126510711 [IFNA], 126510712 [IFNA], 126510718 [IFNA], 126510725 [IFNA], 126510729 [IFNA], 126510739 [IFNA], 126510740 [IFNA]) and Ifnb1.
  Irf7 induces expression of 126510709 [IFNA] group and Ifnb1.
  Ifnb1 group (Ifnb1, 126510709 [IFNA], 126510710 [IFNA], 126510711 [IFNA], 126510712 [IFNA], 126510718 [IFNA], 126510725 [IFNA], 126510729 [IFNA], 126510739 [IFNA], 126510740 [IFNA]) activates Ifnar1/Ifnar2.
  Ifnar1/Ifnar2 activates Jak1 and Tyk2.
  Jak1 activates the complex of Stat1 + Stat2 + Irf9.
  The complex of Stat1 + Stat2 + Irf9 induces expression of Eif2ak2, Oas1 group (Oas1, Oas2, Oas3, 126511644 [OAS], 126511724 [OAS], 126511729 [OAS], 126511731 [OAS]), Irf7, Cxcl10 and Isg15.
  Tyk2 activates the complex of Stat1 + Stat2 + Irf9.
  The complex of Tap1/Tap2 + Tapbp binds the complex of Pdia3 + Calr/126497914 [CALR].
  The complex of Pdia3 + Calr/126497914 [CALR] binds 126494243 [MHC1] group (126494243 [MHC1], 126494244 [MHC1], 126494248 [MHC1], 126494250 [MHC1], 126494251 [MHC1], 126494252 [MHC1], 126494272 [MHC1], 126494405 [MHC1], 126494874 [MHC1], 126495552 [MHC1], 126495553 [MHC1], 126495556 [MHC1], 126495655 [MHC1], 126495669 [MHC1], 126495676 [MHC1], 126495678 [MHC1], 126495861 [MHC1], 126495862 [MHC1], 126495896 [MHC1], 126495897 [MHC1], 126496142 [MHC1], 126496283 [MHC1], 126499744 [MHC1]).
  126494243 [MHC1] group binds B2m.
  The complex of Cirsr + Ncor2 + Hdac2/Hdac1/126513557 [HDAC1_2] inhibits Rbpj group (Rbpj, Rbpjl, 126494425 [RBPSUH], 126506734 [RBPSUH], 126511604 [RBPSUH]).
  Rbpj group induces expression of Cr2, Hes1, Fcer2, Runx3 and Myc.
  Usp7 activates Tp53.
  Tp53 induces expression of Cdkn1a, Gadd45b/Gadd45a/Gadd45g, Bax, Bak1, Ddb2 and Polk.
  Traf3/Traf5 indirectly activates Pik3ca group (Pik3ca, Pik3cb, Pik3cd, Pik3r2, Pik3r3, Pik3r1) and Map3k14.
  Map3k14 activates Chuk by phosphorylation.
  Chuk activates Relb/Nfkb2 by phosphorylation.
  Relb/Nfkb2 induces expression of Fcer2, Entpd3/Entpd1/Entpd8, Cd40, Cd44, Itgal, Icam1, Vim, Tnfaip3 and Bcl2.
  Pik3ca group activates Phosphatidylinositol-3,4,5-trisphosphate.
  Phosphatidylinositol-3,4,5-trisphosphate activates Akt2/Akt3/Akt1.
  Nfkb1/Rela induces expression of Fcer2, Entpd3/Entpd1/Entpd8, Cd40, Cd44, Itgal, Icam1, Vim, Tnfaip3 and Bcl2.
  Mdm2 inhibits Tp53 by ubiquitination.
  Tradd indirectly activates Map3k14.
  Tradd activates the complex of Traf6 + Tab2/126515732 [MAP3K7IP1] + Map3k7 and the complex of Traf2 + Ripk1.
  The complex of Traf2 + Ripk1 activates Map2k3/Map2k6.
  Map2k3/Map2k6 activates Mapk12 group (Mapk12, Mapk11, Mapk13, Mapk14) by phosphorylation.
  Mapk12 group activates Jun by phosphorylation.
  Jun induces expression of Fcer2, Entpd3/Entpd1/Entpd8, Cd40, Cd44, Itgal, Icam1, Vim, Tnfaip3 and Bcl2.
  Map3k7 activates Chuk/Ikbkb/Ikbkg and Map2k4/Map2k7 by phosphorylation.
  Map2k4/Map2k7 activates Mapk8/Mapk10/Mapk9 by phosphorylation.
  Mapk8/Mapk10/Mapk9 activates Jun by phosphorylation.
  Nedd4 inhibits Lyn and Syk by ubiquitination.
  Syk activates Pik3ca group.
  Pik3ca group activates Rac1.
  Lyn activates Pik3ca group.
  Jak3 activates the complex of Stat1 + Stat3.
  Skp2/126488277 [SKP2] inhibits Cdkn1b by ubiquitination.
  Cdkn1b inhibits the complex of Cdk4/Cdk6 + Ccnd1/Ccnd2/Ccnd3 and the complex of Cdk2 + Ccne1/Ccne2.
  Cdkn1a inhibits the complex of Cdk4/Cdk6 + Ccnd1/Ccnd2/Ccnd3 and the complex of Cdk2 + Ccne1/Ccne2.
  Lyn activates the complex of Btk + Blnk.
  Lyn indirectly activates Lyn.
  The complex of Btk + Blnk activates Plcg2.
  Plcg2 activates D-myo-Inositol 1,4,5-trisphosphate.
  Syk activates the complex of Btk + Blnk.
  Syk indirectly activates Syk.

Genes:
  Pik3ca (126499173): phosphatidylinositol 4,5-bisphosphate 3-kinase catalytic subunit alpha isoform [K00922; EC 2.7.1.153]
  Pik3cb (126499912): phosphatidylinositol 4,5-bisphosphate 3-kinase catalytic subunit beta isoform isoform X1 [K00922; EC 2.7.1.153]
  Pik3cd (126508229): phosphatidylinositol 4,5-bisphosphate 3-kinase catalytic subunit delta isoform isoform X1 [K00922; EC 2.7.1.153]
  Entpd3 (126501108): ectonucleoside triphosphate diphosphohydrolase 3 [K01510; EC 3.6.1.5]
  Entpd1 (126504867): ectonucleoside triphosphate diphosphohydrolase 1 isoform X1 [K01510; EC 3.6.1.5]
  Entpd8 (126509341): LOW QUALITY PROTEIN: ectonucleoside triphosphate diphosphohydrolase 8 [K01510; EC 3.6.1.5]
  Apaf1 (126503758): apoptotic protease-activating factor [K02084]
  Cdk4 (126514774): cyclin-dependent kinase 4 [K02089; EC 2.7.11.22]
  Cdk6 (126493144): cyclin-dependent kinase 6 isoform X1 [K02091; EC 2.7.11.22]
  Bax (126488161): apoptosis regulator BAX [K02159]
  Bcl2 (126487103): apoptosis regulator Bcl-2 [K02161]
  126495899: caspase-3-like isoform X1 [K02187; EC 3.4.22.56]
  Casp3 (126504830): caspase-3 isoform X1 [K02187; EC 3.4.22.56]
  Cdk2 (126492001): cyclin-dependent kinase 2 isoform X1 [K02206; EC 2.7.11.22]
  Fadd (126498470): FAS-associated death domain protein [K02373]
  126505976: FAS-associated death domain protein [K02373]
  Nfkb1 (126502367): nuclear factor NF-kappa-B p105 subunit [K02580]
  Nfkbib (126486793): NF-kappa-B inhibitor beta isoform X1 [K02581]
  Pik3r2 (126491758): phosphatidylinositol 3-kinase regulatory subunit beta [K02649]
  Pik3r3 (126494148): phosphatidylinositol 3-kinase regulatory subunit gamma [K02649]
  Pik3r1 (126512534): phosphatidylinositol 3-kinase regulatory subunit alpha isoform X1 [K02649]
  Ripk1 (126501520): receptor-interacting serine/threonine-protein kinase 1 [K02861; EC 2.7.11.1]
  Psmd2 (126504191): 26S proteasome regulatory subunit N1 [K03028]
  Psmd4 (126489993): 26S proteasome regulatory subunit N10 [K03029]
  Psmd14 (126488318): 26S proteasome regulatory subunit N11 [K03030]
  Psmd8 (126486788): 26S proteasome regulatory subunit N12 [K03031]
  Psmd1 (126489074): 26S proteasome regulatory subunit N2 [K03032]
  Psmd3 (126510380): 26S proteasome regulatory subunit N3 [K03033]
  Psmd12 (126514949): 26S proteasome regulatory subunit N5 [K03035]
  Psmd11 (126492344): 26S proteasome regulatory subunit N6 [K03036]
  Psmd6 (126512646): 26S proteasome regulatory subunit N7 [K03037]
  Psmd7 (126502933): 26S proteasome regulatory subunit N8 [K03038]
  Psmd13 (126498652): 26S proteasome regulatory subunit N9 [K03039]
  Psmc2 (126500090): 26S proteasome regulatory subunit T1 [K03061]
  Psmc1 (126507236): 26S proteasome regulatory subunit T2 [K03062]
  Psmc4 (126492546): 26S proteasome regulatory subunit T3 [K03063]
  Psmc6 (126513844): 26S proteasome regulatory subunit T4 [K03064]
  Psmc3 (126489770): 26S proteasome regulatory subunit T5 [K03065]
  Tnf (126494877): tumor necrosis factor [K03156]
  Cd40 (126507111): tumor necrosis factor receptor superfamily member 5 [K03160]
  Tradd (126502907): tumor necrosis factor receptor type 1-associated DEATH domain protein [K03171]
  Traf2 (126509272): TNF receptor-associated factor 2 [K03173; EC 2.3.2.27]
  Traf3 (126509072): TNF receptor-associated factor 3 [K03174]
  Traf6 (126504640): TNF receptor-associated factor 6 [K03175; EC 2.3.2.27]
  Polk (126508481): DNA polymerase kappa [K03511; EC 2.7.7.7]
  126488277: S-phase kinase-associated protein 2-like [K03875]
  Skp2 (126499685): S-phase kinase-associated protein 2 isoform X1 [K03875]
  Cr2 (126505312): complement receptor type 2 [K04012]
  Myc (126503554): myc proto-oncogene protein [K04377]
  Fas (126511231): tumor necrosis factor receptor superfamily member 6 [K04390]
  Rac1 (126489822): ras-related C3 botulinum toxin substrate 1 isoform X1 [K04392]
  Casp8 (126511842): caspase-8 isoform X1 [K04398; EC 3.4.22.61]
  Casp9 (126509557): caspase-9 [K04399; EC 3.4.22.62]
  Gadd45b (126489353): growth arrest and DNA-damage-inducible protein [K04402]
  Gadd45a (126493354): growth arrest and DNA-damage-inducible protein [K04402]
  Gadd45g (126503041): growth arrest and DNA-damage-inducible protein [K04402]
  126515732: TAK1-binding protein 1 [K04403]
  Tab2 (126513299): TAK1-binding protein 2 [K04404]
  Map3k7 (126503643): mitogen-activated protein kinase kinase kinase 7 isoform X1 [K04427; EC 2.7.11.25]
  Map2k4 (126513961): dual specificity mitogen-activated protein kinase kinase 4 isoform X1 [K04430; EC 2.7.12.2]
  Map2k7 (126491615): dual specificity mitogen-activated protein kinase kinase 7 isoform X1 [K04431; EC 2.7.12.2]
  Map2k3 (126514653): dual specificity mitogen-activated protein kinase kinase 3 isoform X1 [K04432; EC 2.7.12.2]
  Map2k6 (126500469): dual specificity mitogen-activated protein kinase kinase 6 isoform X1 [K04433; EC 2.7.12.2]
  Mapk8 (126500615): mitogen-activated protein kinase 8 isoform X1 [K04440; EC 2.7.11.24]
  Mapk10 (126509741): mitogen-activated protein kinase 10 isoform X1 [K04440; EC 2.7.11.24]
  Mapk9 (126511413): mitogen-activated protein kinase 9 isoform X1 [K04440; EC 2.7.11.24]
  Mapk12 (126492719): mitogen-activated protein kinase 12 isoform X1 [K04441; EC 2.7.11.24]
  Mapk11 (126492755): mitogen-activated protein kinase 11 isoform X1 [K04441; EC 2.7.11.24]
  Mapk13 (126501977): mitogen-activated protein kinase 13 isoform X1 [K04441; EC 2.7.11.24]
  Mapk14 (126502008): mitogen-activated protein kinase 14 isoform X1 [K04441; EC 2.7.11.24]
  Jun (126497948): transcription factor Jun [K04448]
  Tp53 (126513928): cellular tumor antigen p53 isoform X1 [K04451]
  Akt2 (126492538): RAC-beta serine/threonine-protein kinase [K04456; EC 2.7.11.1]
  Akt3 (126502126): RAC-gamma serine/threonine-protein kinase isoform X1 [K04456; EC 2.7.11.1]
  Akt1 (126509082): RAC-alpha serine/threonine-protein kinase [K04456; EC 2.7.11.1]
  Map3k14 (126510438): mitogen-activated protein kinase kinase kinase 14 [K04466; EC 2.7.11.25]
  Chuk (126504083): inhibitor of nuclear factor kappa-B kinase subunit alpha [K04467; EC 2.7.11.10]
  Nfkb2 (126505284): nuclear factor NF-kappa-B p100 subunit isoform X1 [K04469]
  Ccnd1 (126498427): G1/S-specific cyclin-D1 [K04503]
  Stat3 (126510305): signal transducer and activator of transcription 3 isoform X1 [K04692]
  Irf9 (126490906): interferon regulatory factor 9 isoform X1 [K04693]
  Bid (126514820): BH3 interacting domain death agonist [K04726]
  126496436: myeloid differentiation primary response protein MyD88 [K04729]
  Myd88 (126501081): myeloid differentiation primary response protein MyD88 [K04729]
  Irak1 (126490221): interleukin-1 receptor-associated kinase 1 isoform X1 [K04730; EC 2.7.11.1]
  Irak4 (126492812): interleukin-1 receptor-associated kinase 4 isoform X1 [K04733; EC 2.7.11.1]
  Nfkbia (126499590): NF-kappa-B inhibitor alpha [K04734]
  Rela (126498562): transcription factor p65 isoform X1 [K04735]
  Ifnar1 (126515275): interferon alpha/beta receptor 1 isoform X1 [K05130]
  Ifnar2 (126515274): interferon alpha/beta receptor 2 isoform X1 [K05131]
  Il6 (126491159): interleukin-6 [K05405]
  Tbk1 (126515694): serine/threonine-protein kinase TBK1 [K05410; EC 2.7.11.10]
  Irf3 (126488203): interferon regulatory factor 3 isoform X1 [K05411]
  126510709: interferon alpha-12-like [K05414]
  126510710: interferon alpha-12-like [K05414]
  126510711: interferon alpha-12-like [K05414]
  126510712: interferon alpha-12-like [K05414]
  126510718: interferon alpha-12-like [K05414]
  126510725: interferon alpha-1-like [K05414]
  126510729: interferon alpha-1-like [K05414]
  126510739: interferon alpha-12-like [K05414]
  126510740: interferon alpha-12-like [K05414]
  Ifnb1 (126510741): interferon beta [K05415]
  Tap1 (126499463): antigen peptide transporter 1 [K05653; EC 7.4.2.14]
  Tap2 (126499436): antigen peptide transporter 2 [K05654; EC 7.4.2.14]
  Itgal (126515909): integrin alpha-L [K05718]
  Lyn (126515585): tyrosine-protein kinase Lyn isoform X1 [K05854; EC 2.7.10.2]
  Syk (126502853): tyrosine-protein kinase SYK isoform X1 [K05855; EC 2.7.10.2]
  Plcg2 (126502936): 1-phosphatidylinositol 4,5-bisphosphate phosphodiesterase gamma-2 [K05859; EC 3.1.4.11]
  Nfkbie (126486883): NF-kappa-B inhibitor epsilon [K05872]
  126494425: recombining binding protein suppressor of hairless-like [K06053]
  Rbpj (126506542): recombining binding protein suppressor of hairless isoform X1 [K06053]
  126506734: recombining binding protein suppressor of hairless-like [K06053]
  Rbpjl (126507023): recombining binding protein suppressor of hairless-like protein [K06053]
  126511604: LOW QUALITY PROTEIN: recombining binding protein suppressor of hairless-like [K06053]
  Hes1 (126512263): transcription factor HES-1 [K06054]
  Snw1 (126507701): SNW domain-containing protein 1 [K06063]
  126511735: SNW domain-containing protein 1-like [K06063]
  Ncor2 (126504180): nuclear receptor co-repressor 2 [K06065]
  Cirsr (126488224): corepressor interacting with RBPJ 1 [K06066]
  Hdac2 (126499016): histone deacetylase 2 [K06067; EC 3.5.1.98]
  Hdac1 (126507378): histone deacetylase 1 isoform X1 [K06067; EC 3.5.1.98]
  126513557: histone deacetylase 1-like [K06067; EC 3.5.1.98]
  Cd44 (126504673): CD44 antigen [K06256]
  Cd3d (126510037): T-cell surface glycoprotein CD3 delta chain isoform X1 [K06450]
  Cd3e (126510033): T-cell surface glycoprotein CD3 epsilon chain [K06451]
  Cd3g (126510036): T-cell surface glycoprotein CD3 gamma chain [K06452]
  Cd247 (126511281): T-cell surface glycoprotein CD3 zeta chain [K06453]
  Cd19 (126488248): B-lymphocyte antigen CD19 [K06465]
  Fcer2 (126491609): low affinity immunoglobulin epsilon Fc receptor [K06468]
  Icam1 (126490552): intercellular adhesion molecule 1 [K06490]
  E2f3 (126501584): transcription factor E2F3 isoform X1 [K06620]
  Cdkn1b (126489198): cyclin-dependent kinase inhibitor 1B [K06624]
  Cdkn1a (126502125): cyclin-dependent kinase inhibitor 1A [K06625]
  Ccne1 (126489924): G1/S-specific cyclin-E1 [K06626]
  Ccne2 (126515997): G1/S-specific cyclin-E1 [K06626]
  Mdm2 (126515657): E3 ubiquitin-protein ligase Mdm2 isoform X1 [K06643; EC 2.3.2.27]
  126505203: proteasomal ubiquitin receptor ADRM1-like [K06691]
  126494243: patr class I histocompatibility antigen, CH28 alpha chain-like [K06751]
  126494244: class I histocompatibility antigen, B alpha chain-like [K06751]
  126494248: patr class I histocompatibility antigen, A-126 alpha chain-like [K06751]
  126494250: class I histocompatibility antigen, Gogo-B*0102 alpha chain-like [K06751]
  126494251: saoe class I histocompatibility antigen, A alpha chain-like [K06751]
  126494252: saoe class I histocompatibility antigen, A alpha chain-like [K06751]
  126494272: H-2 class I histocompatibility antigen, Q10 alpha chain-like isoform X1 [K06751]
  126494405: H-2 class I histocompatibility antigen, D-37 alpha chain-like isoform X1 [K06751]
  126494874: H-2 class I histocompatibility antigen, Q10 alpha chain-like isoform X1 [K06751]
  126495552: H-2 class I histocompatibility antigen, Q10 alpha chain-like isoform X1 [K06751]
  126495553: H-2 class I histocompatibility antigen, D-37 alpha chain-like [K06751]
  126495556: H-2 class I histocompatibility antigen, D-37 alpha chain-like isoform X1 [K06751]
  126495655: H-2 class I histocompatibility antigen, Q10 alpha chain-like isoform X1 [K06751]
  126495669: patr class I histocompatibility antigen, A-2 alpha chain-like [K06751]
  126495676: H-2 class I histocompatibility antigen, L-D alpha chain-like [K06751]
  126495678: H-2 class I histocompatibility antigen, Q10 alpha chain-like [K06751]
  126495861: RT1 class I histocompatibility antigen, AA alpha chain-like isoform X1 [K06751]
  126495862: H-2 class I histocompatibility antigen, L-D alpha chain-like [K06751]
  126495896: H-2 class I histocompatibility antigen, alpha chain-like isoform X1 [K06751]
  126495897: H-2 class I histocompatibility antigen, Q10 alpha chain-like isoform X1 [K06751]
  126496142: H-2 class I histocompatibility antigen, Q10 alpha chain-like [K06751]
  126496283: H-2 class I histocompatibility antigen, alpha chain-like [K06751]
  126499744: H-2 class I histocompatibility antigen, Q10 alpha chain-like [K06751]
  126494845: rano class II histocompatibility antigen, A beta chain-like [K06752]
  126494850: H-2 class II histocompatibility antigen, E-D beta chain-like isoform X1 [K06752]
  126494852: H-2 class II histocompatibility antigen, E-U alpha chain [K06752]
  126494853: HLA class II histocompatibility antigen, DO beta chain-like [K06752]
  126494854: rano class II histocompatibility antigen, B-1 beta chain-like isoform X1 [K06752]
  126494856: H-2 class II histocompatibility antigen, A-R alpha chain-like [K06752]
  126494857: H-2 class II histocompatibility antigen, A-F alpha chain-like [K06752]
  126494858: HLA class II histocompatibility antigen, DR beta 5 chain-like [K06752]
  126495602: rano class II histocompatibility antigen, A beta chain [K06752]
  126495603: H-2 class II histocompatibility antigen, A-F alpha chain-like [K06752]
  126495604: H-2 class II histocompatibility antigen, A-R alpha chain-like [K06752]
  126496141: rano class II histocompatibility antigen, A beta chain-like [K06752]
  126499777: class II histocompatibility antigen, M alpha chain [K06752]
  126499785: HLA class II histocompatibility antigen, DO alpha chain [K06752]
  126499788: HLA class II histocompatibility antigen, DP beta 1 chain-like [K06752]
  126499795: RLA class II histocompatibility antigen, DP alpha-1 chain [K06752]
  126500662: rano class II histocompatibility antigen, B-1 beta chain-like [K06752]
  126502560: HLA class II histocompatibility antigen, DO beta chain isoform X1 [K06752]
  126502685: class II histocompatibility antigen, M beta 1 chain [K06752]
  Ikbkb (126504411): inhibitor of nuclear factor kappa-B kinase subunit beta [K07209; EC 2.7.11.10]
  Ikbkg (126490256): inhibitor of nuclear factor kappa-B kinase subunit gamma [K07210]
  Ikbke (126504983): inhibitor of nuclear factor kappa-B kinase subunit epsilon [K07211; EC 2.7.11.10]
  Btk (126493562): tyrosine-protein kinase BTK [K07370; EC 2.7.10.2]
  Blnk (126505492): B-cell linker protein [K07371]
  Vim (126503247): vimentin [K07606]
  B2m (126496254): beta-2-microglobulin [K08055]
  Pdia3 (126496760): protein disulfide-isomerase A3 [K08056; EC 5.3.4.1]
  Calr (126487733): calreticulin [K08057]
  126497914: calreticulin-like isoform X1 [K08057]
  Tapbp (126499708): tapasin [K08058]
  126487150: cytochrome c [K08738]
  126493669: cytochrome c [K08738]
  126497931: cytochrome c [K08738]
  126498317: cytochrome c [K08738]
  126498847: cytochrome c [K08738]
  Cycs (126509522): cytochrome c [K08738]
  126513229: cytochrome c [K08738]
  Relb (126490949): transcription factor RelB isoform X1 [K09253]
  Runx3 (126508588): runt-related transcription factor 3 [K09279]
  E2f2 (126509513): transcription factor E2F2 [K09389]
  Irf7 (126498320): interferon regulatory factor 7 isoform X1 [K09447]
  Traf5 (126505400): TNF receptor-associated factor 5 [K09849]
  Ddb2 (126489766): DNA damage-binding protein 2 isoform X1 [K10140]
  Ccnd2 (126488490): G1/S-specific cyclin-D2 [K10151]
  Ccnd3 (126488908): G1/S-specific cyclin-D3 [K10152]
  Tlr2 (126511616): toll-like receptor 2 [K10159]
  Nedd4 (126490568): LOW QUALITY PROTEIN: E3 ubiquitin-protein ligase NEDD4 [K10591; EC 2.3.2.26]
  126493857: T cell receptor alpha chain V region [K10784]
  Jak1 (126497894): tyrosine-protein kinase JAK1 [K11217; EC 2.7.10.2]
  Jak3 (126491823): tyrosine-protein kinase JAK3 isoform X1 [K11218; EC 2.7.10.2]
  Tyk2 (126490527): non-receptor tyrosine-protein kinase TYK2 isoform X1 [K11219; EC 2.7.10.2]
  Stat1 (126511873): signal transducer and activator of transcription 1-alpha/beta [K11220]
  Stat2 (126491990): signal transducer and activator of transcription 2 [K11221]
  Usp7 (126489430): ubiquitin carboxyl-terminal hydrolase 7 isoform X1 [K11838; EC 3.4.19.12]
  Tnfaip3 (126511950): tumor necrosis factor alpha-induced protein 3 isoform X1 [K11859; EC 3.4.19.12]
  Isg15 (126493205): ubiquitin cross-reactive protein [K12159]
  Rigi (126503627): antiviral innate immune response receptor RIG-I [K12646; EC 5.6.2.6]
  Mavs (126495486): mitochondrial antiviral-signaling protein [K12648]
  Cxcl10 (126506313): C-X-C motif chemokine 10 [K12671]
  Bak1 (126499837): Bcl-2 homologous antagonist/killer [K14021]
  126511644: 2'-5'-oligoadenylate synthase 3-like [K14216; EC 2.7.7.84]
  Oas1 (126511646): LOW QUALITY PROTEIN: 2'-5'-oligoadenylate synthase 1 [K14216; EC 2.7.7.84]
  Oas2 (126511713): LOW QUALITY PROTEIN: 2'-5'-oligoadenylate synthase 2 [K14216; EC 2.7.7.84]
  Oas3 (126511716): 2'-5'-oligoadenylate synthase 3 isoform X1 [K14216; EC 2.7.7.84]
  126511724: 2'-5'-oligoadenylate synthase 2-like isoform X1 [K14216; EC 2.7.7.84]
  126511729: 2'-5'-oligoadenylate synthase 1A-like isoform X1 [K14216; EC 2.7.7.84]
  126511731: 2'-5'-oligoadenylate synthase 1A-like isoform X1 [K14216; EC 2.7.7.84]
  Eif2ak2 (126514559): interferon-induced, double-stranded RNA-activated protein kinase [K16195; EC 2.7.11.1]
  Bcl2l11 (126496703): Bcl-2-like protein 11 [K16341]
  E2f1 (126506895): transcription factor E2F1 [K17454]
  Tapbpl (126514856): tapasin-related protein [K28445]
